AGORA2 Photorhabdus luminescens H1 H1 C1: Fatty acid synthesis
Organism: Photorhabdus luminescens H1 H1 C1
119 reactions and 23 genes.
Reactions are grouped by the subsystem they have in other AGORA2 strains.

1. 2-methylpropionyl-ACPmalonyl-[acyl-carrier-protein] C-acyltransferase (decarboxylating) (3OAS2M3), EC 2.3.1.41
   2-methylpropionyl-ACP,isobutyryl-ACP + H+ + Malonyl-[acyl-carrier protein] => 4-methyl-3-oxo-pentanoyl-ACP + acyl carrier protein + CO2  (cytoplasm)
   Genes: (C6H66_RS08385 or C6H66_RS08390 or C6H66_RS09445 or C6H66_RS04585 or C6H66_RS05665) and C6H66_RS05685

2. 4-methyl-3-oxo-pentanoyl-ACPNADP+ oxidoreductase (3OAR4M5), EC 1.1.1.100
   4-methyl-3-oxo-pentanoyl-ACP + H+ + NADPH <=> 4-methyl-3-hydroxy-pentanoyl-ACP + NADP+  (cytoplasm)
   Genes: C6H66_RS21250 or C6H66_RS08620 or C6H66_RS21745 or C6H66_RS05675 or C6H66_RS04575

3. acyl-[acyl-carrier-protein] synthetase  (n-C12:0) (AACPS7), EC 6.2.1.20
   acyl carrier protein + ATP + laurate => AMP + Dodecanoyl-ACP (n-C12:0ACP) + Diphosphate  (cytoplasm)

4. 3-oxoacyl-[acyl-carrier-protein] synthase (n-C14:0) (3OAS140), EC 2.3.1.41
   Dodecanoyl-ACP (n-C12:0ACP) + H+ + Malonyl-[acyl-carrier protein] => 3-Oxotetradecanoyl-[acyl-carrier protein] + acyl carrier protein + CO2  (cytoplasm)
   Genes: ((C6H66_RS09445 or C6H66_RS08390 or C6H66_RS08385 or C6H66_RS05665 or C6H66_RS04585) and C6H66_RS05685) or C6H66_RS19265

5. 3-oxoacyl-[acyl-carrier-protein] reductase (n-C14:0) (3OAR140), EC 1.1.1.100
   3-Oxotetradecanoyl-[acyl-carrier protein] + H+ + NADPH <=> (R)-3-Hydroxytetradecanoyl-[acyl-carrier protein] + NADP+  (cytoplasm)
   Genes: C6H66_RS21250 or C6H66_RS08620 or C6H66_RS21745 or C6H66_RS05675 or C6H66_RS04575

6. 3-methylbutanoyl-ACPmalonyl-[acyl-carrier-protein] C-acyltransferase (decarboxylating) (3OAS3M4), EC 2.3.1.41
   3-methylbutanoyl-ACP,isovaleryl-ACP + H+ + Malonyl-[acyl-carrier protein] => 5-methyl-3-oxo-hexanoyl-ACP + acyl carrier protein + CO2  (cytoplasm)
   Genes: C6H66_RS05685 and (C6H66_RS05665 or C6H66_RS04585 or C6H66_RS08390 or C6H66_RS09445 or C6H66_RS08385)

7. 5-methyl-3-oxo-hexanoyl-ACPNADP+ oxidoreductase (3OAR5M6), EC 1.1.1.100
   5-methyl-3-oxo-hexanoyl-ACP + H+ + NADPH <=> 5-methyl-3-hydroxy-hexanoyl-ACP + NADP+  (cytoplasm)
   Genes: C6H66_RS04575 or C6H66_RS05675 or C6H66_RS21745 or C6H66_RS08620 or C6H66_RS21250

8. 5-methyl-3-hydroxy-hexanoyl-ACP hydro-lyase (3HAD5M6), EC 4.2.1.59
   5-methyl-3-hydroxy-hexanoyl-ACP => 5-methyl-trans-hex-2-enoyl-ACP + H2O  (cytoplasm)

9. 5-methyl-trans-hex-2-enoyl-ACPNAD+ oxidoreductase (A-specific) (EAR5M6x), EC 1.3.1.9
   5-methyl-trans-hex-2-enoyl-ACP + H+ + NADH => 5-methyl-hexanoyl-ACP + NAD+  (cytoplasm)
   Genes: C6H66_RS10140 or C6H66_RS06825

10. 5-methyl-hexanoyl-ACPmalonyl-[acyl-carrier-protein] C-acyltransferase (decarboxylating) (3OAS5M6), EC 2.3.1.41
   5-methyl-hexanoyl-ACP + H+ + Malonyl-[acyl-carrier protein] => 7-methyl-3-oxo-octanoyl-ACP + acyl carrier protein + CO2  (cytoplasm)
   Genes: (C6H66_RS04585 or C6H66_RS05665 or C6H66_RS08385 or C6H66_RS08390 or C6H66_RS09445) and C6H66_RS05685

11. 7-methyl-3-oxo-octanoyl-ACPNADP+ oxidoreductase (3OAR7M8), EC 1.1.1.100
   7-methyl-3-oxo-octanoyl-ACP + H+ + NADPH <=> 7-methyl-3-hydroxy-octanoyl-ACP + NADP+  (cytoplasm)
   Genes: C6H66_RS08620 or C6H66_RS21250 or C6H66_RS21745 or C6H66_RS05675 or C6H66_RS04575

12. 7-methyl-3-hydroxy-octanoyl-ACP hydro-lyase (3HAD7M8), EC 4.2.1.59
   7-methyl-3-hydroxy-octanoyl-ACP => 7-methyl-trans-oct-2-enoyl-ACP + H2O  (cytoplasm)

13. 7-methyl-trans-oct-2-enoyl-ACPNAD+ oxidoreductase (A-specific) (EAR7M8x), EC 1.3.1.9
   7-methyl-trans-oct-2-enoyl-ACP + H+ + NADH => 7-methyl-octanoyl-ACP + NAD+  (cytoplasm)
   Genes: C6H66_RS06825 or C6H66_RS10140

14. 7-methyl-octanoyl-ACPmalonyl-[acyl-carrier-protein] C-acyltransferase (decarboxylating) (3OAS7M8), EC 2.3.1.41
   7-methyl-octanoyl-ACP + H+ + Malonyl-[acyl-carrier protein] => 9-methyl-3-oxo-decanoyl-ACP + acyl carrier protein + CO2  (cytoplasm)
   Genes: C6H66_RS05685 and (C6H66_RS09445 or C6H66_RS08390 or C6H66_RS08385 or C6H66_RS05665 or C6H66_RS04585)

15. 9-methyl-3-oxo-decanoyl-ACPNADP+ oxidoreductase (3OAR9M10), EC 1.1.1.100
   9-methyl-3-oxo-decanoyl-ACP + H+ + NADPH <=> 9-methyl-3-hydroxy-decanoyl-ACP + NADP+  (cytoplasm)
   Genes: C6H66_RS04575 or C6H66_RS05675 or C6H66_RS21745 or C6H66_RS08620 or C6H66_RS21250

16. 9-methyl-3-hydroxy-decanoyl-ACP hydro-lyase (3HAD9M10), EC 4.2.1.59
   9-methyl-3-hydroxy-decanoyl-ACP => 9-methyl-trans-dec-2-enoyl-ACP + H2O  (cytoplasm)

17. 9-methyl-trans-dec-2-enoyl-ACPNAD+ oxidoreductase (A-specific) (EAR9M10x), EC 1.3.1.9
   9-methyl-trans-dec-2-enoyl-ACP + H+ + NADH => 9-methyl-decanoyl-ACP + NAD+  (cytoplasm)
   Genes: C6H66_RS06825 or C6H66_RS10140

18. 9-methyl-decanoyl-ACPmalonyl-[acyl-carrier-protein] C-acyltransferase (decarboxylating) (3OAS9M10), EC 2.3.1.41
   9-methyl-decanoyl-ACP + H+ + Malonyl-[acyl-carrier protein] => 11-methyl-3-oxo-dodecanoyl-ACP + acyl carrier protein + CO2  (cytoplasm)
   Genes: C6H66_RS05685 and (C6H66_RS04585 or C6H66_RS05665 or C6H66_RS08385 or C6H66_RS08390 or C6H66_RS09445)

19. 11-methyl-3-oxo-dodecanoyl-ACPNADP+ oxidoreductase (3OAR11M12), EC 1.1.1.100
   11-methyl-3-oxo-dodecanoyl-ACP + H+ + NADPH <=> 11-methyl-3-hydroxy-dodecanoyl-ACP + NADP+  (cytoplasm)
   Genes: C6H66_RS05675 or C6H66_RS04575 or C6H66_RS21250 or C6H66_RS08620 or C6H66_RS21745

20. 11-methyl-3-hydroxy-dodecanoyl-ACP hydro-lyase (3HAD11M12), EC 4.2.1.59
   11-methyl-3-hydroxy-dodecanoyl-ACP => 11-methyl-trans-dodec-2-enoyl-ACP + H2O  (cytoplasm)

21. 11-methyl-trans-dodec-2-enoyl-ACPNAD+ oxidoreductase (A-specific) (EAR11M12x), EC 1.3.1.9
   11-methyl-trans-dodec-2-enoyl-ACP + H+ + NADH => 11-methyl-dodecanoyl-ACP + NAD+  (cytoplasm)
   Genes: C6H66_RS10140 or C6H66_RS06825

22. 11-methyl-dodecanoyl-ACPmalonyl-[acyl-carrier-protein] C-acyltransferase (decarboxylating) (3OAS11M12), EC 2.3.1.41
   11-methyl-dodecanoyl-ACP + H+ + Malonyl-[acyl-carrier protein] => 13-methyl-3-oxo-tetra-decanoyl-ACP + acyl carrier protein + CO2  (cytoplasm)
   Genes: (C6H66_RS05665 or C6H66_RS04585 or C6H66_RS08390 or C6H66_RS09445 or C6H66_RS08385) and C6H66_RS05685

23. 13-methyl-3-oxo-tetra-decanoyl-ACPNADP+ oxidoreductase (3OAR13M14), EC 1.1.1.100
   13-methyl-3-oxo-tetra-decanoyl-ACP + H+ + NADPH <=> 13-methyl-3-hydroxy-tetra-decanoyl-ACP + NADP+  (cytoplasm)
   Genes: C6H66_RS04575 or C6H66_RS05675 or C6H66_RS21745 or C6H66_RS08620 or C6H66_RS21250

24. 13-methyl-3-hydroxy-tetra-decanoyl-ACP hydro-lyase (3HAD13M14), EC 4.2.1.59
   13-methyl-3-hydroxy-tetra-decanoyl-ACP => 13-methyl-trans-tetra-dec-2-enoyl-ACP + H2O  (cytoplasm)

25. 13-methyl-trans-tetra-dec-2-enoyl-ACPNAD+ oxidoreductase (A-specific) (EAR13M14x), EC 1.3.1.9
   13-methyl-trans-tetra-dec-2-enoyl-ACP + H+ + NADH => 13-methyl-tetra-decanoyl-ACP + NAD+  (cytoplasm)
   Genes: C6H66_RS06825 or C6H66_RS10140

26. 13-methyl-tetra-decanoyl-ACPmalonyl-[acyl-carrier-protein] C-acyltransferase (decarboxylating) (3OAS13M14), EC 2.3.1.41
   13-methyl-tetra-decanoyl-ACP + H+ + Malonyl-[acyl-carrier protein] => 15-methyl-3-oxo-hexa-decanoyl-ACP + acyl carrier protein + CO2  (cytoplasm)
   Genes: (C6H66_RS08385 or C6H66_RS08390 or C6H66_RS09445 or C6H66_RS04585 or C6H66_RS05665) and C6H66_RS05685

27. 15-methyl-3-oxo-hexa-decanoyl-ACPNADP+ oxidoreductase (3OAR15M16), EC 1.1.1.100
   15-methyl-3-oxo-hexa-decanoyl-ACP + H+ + NADPH <=> 15-methyl-3-hydroxy-hexa-decanoyl-ACP + NADP+  (cytoplasm)
   Genes: C6H66_RS21250 or C6H66_RS08620 or C6H66_RS21745 or C6H66_RS05675 or C6H66_RS04575

28. 15-methyl-3-hydroxy-hexa-decanoyl-ACP hydro-lyase (3HAD15M16), EC 4.2.1.59
   15-methyl-3-hydroxy-hexa-decanoyl-ACP => 15-methyl-trans-hexa-dec-2-enoyl-ACP + H2O  (cytoplasm)

29. 15-methyl-trans-hexa-dec-2-enoyl-ACPNAD+ oxidoreductase (A-specific) (EAR15M16x), EC 1.3.1.9
   15-methyl-trans-hexa-dec-2-enoyl-ACP + H+ + NADH => 15-methyl-hexa-decanoyl-ACP + NAD+  (cytoplasm)
   Genes: C6H66_RS06825 or C6H66_RS10140

30. 4-methyl-3-oxo-hexanoyl-ACPmalonyl-[acyl-carrier-protein] C-acyltransferase (decarboxylating) (3OAS4M3O6), EC 2.3.1.41
   2-methylbutanoyl-ACP,2-methylbutyryl-ACP + H+ + Malonyl-[acyl-carrier protein] => 4-methyl-3-oxo-hexanoyl-ACP + acyl carrier protein + CO2  (cytoplasm)
   Genes: C6H66_RS05685 and (C6H66_RS08390 or C6H66_RS09445 or C6H66_RS08385 or C6H66_RS05665 or C6H66_RS04585)

31. 4-methyl-3-oxo-hexanoyl-ACPNADP+ oxidoreductase (3OAR4M6), EC 1.1.1.100
   4-methyl-3-oxo-hexanoyl-ACP + H+ + NADPH <=> 4-methyl-3-hydroxy-hexanoyl-ACP + NADP+  (cytoplasm)
   Genes: C6H66_RS05675 or C6H66_RS04575 or C6H66_RS21250 or C6H66_RS08620 or C6H66_RS21745

32. 4-methyl-3-hydroxy-hexanoyl-ACP hydro-lyase (3HAD4M6), EC 4.2.1.59
   4-methyl-3-hydroxy-hexanoyl-ACP => 4-methyl-trans-hex-2-enoyl-ACP + H2O  (cytoplasm)

33. 4-methyl-trans-hex-2-enoyl-ACPNAD+ oxidoreductase (A-specific) (EAR4M6x), EC 1.3.1.9
   4-methyl-trans-hex-2-enoyl-ACP + H+ + NADH => 4-methyl-hexanoyl-ACP + NAD+  (cytoplasm)
   Genes: C6H66_RS10140 or C6H66_RS06825

34. 4-methyl-hexanoyl-ACPmalonyl-[acyl-carrier-protein] C-acyltransferase (decarboxylating) (3OAS4M6), EC 2.3.1.41
   4-methyl-hexanoyl-ACP + H+ + Malonyl-[acyl-carrier protein] => 6-methyl-3-oxo-octanoyl-ACP + acyl carrier protein + CO2  (cytoplasm)
   Genes: C6H66_RS05685 and (C6H66_RS04585 or C6H66_RS05665 or C6H66_RS08385 or C6H66_RS08390 or C6H66_RS09445)

35. 6-methyl-3-oxo-octanoyl-ACPNADP+ oxidoreductase (3OAR6M8), EC 1.1.1.100
   6-methyl-3-oxo-octanoyl-ACP + H+ + NADPH <=> 6-methyl-3-hydroxy-octanoyl-ACP + NADP+  (cytoplasm)
   Genes: C6H66_RS21745 or C6H66_RS21250 or C6H66_RS08620 or C6H66_RS04575 or C6H66_RS05675

36. 6-methyl-3-hydroxy-octanoyl-ACP hydro-lyase (3HAD6M8), EC 4.2.1.59
   6-methyl-3-hydroxy-octanoyl-ACP => 6-methyl-trans-oct-2-enoyl-ACP + H2O  (cytoplasm)

37. 6-methyl-trans-oct-2-enoyl-ACPNAD+ oxidoreductase (A-specific) (EAR6M8x), EC 1.3.1.9
   6-methyl-trans-oct-2-enoyl-ACP + H+ + NADH => 6-methyl-octanoyl-ACP + NAD+  (cytoplasm)
   Genes: C6H66_RS10140 or C6H66_RS06825

38. 6-methyl-octanoyl-ACPmalonyl-[acyl-carrier-protein] C-acyltransferase (decarboxylating) (3OAS6M8), EC 2.3.1.41
   6-methyl-octanoyl-ACP + H+ + Malonyl-[acyl-carrier protein] => 8-methyl-3-oxo-decanoyl-ACP + acyl carrier protein + CO2  (cytoplasm)
   Genes: C6H66_RS05685 and (C6H66_RS08385 or C6H66_RS08390 or C6H66_RS09445 or C6H66_RS04585 or C6H66_RS05665)

39. 8-methyl-3-oxo-decanoyl-ACPNADP+ oxidoreductase (3OAR8M10), EC 1.1.1.100
   8-methyl-3-oxo-decanoyl-ACP + H+ + NADPH <=> 8-methyl-3-hydroxy-decanoyl-ACP + NADP+  (cytoplasm)
   Genes: C6H66_RS08620 or C6H66_RS21250 or C6H66_RS21745 or C6H66_RS05675 or C6H66_RS04575

40. 8-methyl-3-hydroxy-decanoyl-ACP hydro-lyase (3HAD8M10), EC 4.2.1.59
   8-methyl-3-hydroxy-decanoyl-ACP => 8-methyl-trans-dec-2-enoyl-ACP + H2O  (cytoplasm)

41. 8-methyl-trans-dec-2-enoyl-ACPNAD+ oxidoreductase (A-specific) (EAR8M10x), EC 1.3.1.9
   8-methyl-trans-dec-2-enoyl-ACP + H+ + NADH => 8-methyl-decanoyl-ACP + NAD+  (cytoplasm)
   Genes: C6H66_RS06825 or C6H66_RS10140

42. 8-methyl-decanoyl-ACPmalonyl-[acyl-carrier-protein] C-acyltransferase (decarboxylating) (3OAS8M10), EC 2.3.1.41
   8-methyl-decanoyl-ACP + H+ + Malonyl-[acyl-carrier protein] => 10-methyl-3-oxo-dodecanoyl-ACP + acyl carrier protein + CO2  (cytoplasm)
   Genes: (C6H66_RS08390 or C6H66_RS09445 or C6H66_RS08385 or C6H66_RS05665 or C6H66_RS04585) and C6H66_RS05685

43. 10-methyl-3-oxo-dodecanoyl-ACPNADP+ oxidoreductase (3OAR10M12), EC 1.1.1.100
   10-methyl-3-oxo-dodecanoyl-ACP + H+ + NADPH <=> 10-methyl-3-hydroxy-dodecanoyl-ACP + NADP+  (cytoplasm)
   Genes: C6H66_RS08620 or C6H66_RS21250 or C6H66_RS21745 or C6H66_RS05675 or C6H66_RS04575

44. 10-methyl-3-hydroxy-dodecanoyl-ACP hydro-lyase (3HAD10M12), EC 4.2.1.59
   10-methyl-3-hydroxy-dodecanoyl-ACP => 10-methyl-trans-dodec-2-enoyl-ACP + H2O  (cytoplasm)

45. 10-methyl-trans-dodec-2-enoyl-ACPNAD+ oxidoreductase (A-specific) (EAR10M12x), EC 1.3.1.9
   10-methyl-trans-dodec-2-enoyl-ACP + H+ + NADH => 10-methyl-dodecanoyl-ACP + NAD+  (cytoplasm)
   Genes: C6H66_RS10140 or C6H66_RS06825

46. 10-methyl-dodecanoyl-ACPmalonyl-[acyl-carrier-protein] C-acyltransferase (decarboxylating) (3OAS10M12), EC 2.3.1.41
   10-methyl-dodecanoyl-ACP + H+ + Malonyl-[acyl-carrier protein] => 12-methyl-3-oxo-tetra-decanoyl-ACP + acyl carrier protein + CO2  (cytoplasm)
   Genes: C6H66_RS05685 and (C6H66_RS08390 or C6H66_RS09445 or C6H66_RS08385 or C6H66_RS05665 or C6H66_RS04585)

47. 12-methyl-3-oxo-tetra-decanoyl-ACPNADP+ oxidoreductase (3OAR12M14), EC 1.1.1.100
   12-methyl-3-oxo-tetra-decanoyl-ACP + H+ + NADPH <=> 12-methyl-3-hydroxy-tetra-decanoyl-ACP + NADP+  (cytoplasm)
   Genes: C6H66_RS21250 or C6H66_RS08620 or C6H66_RS21745 or C6H66_RS05675 or C6H66_RS04575

48. 12-methyl-3-hydroxy-tetra-decanoyl-ACP hydro-lyase (3HAD12M14), EC 4.2.1.59
   12-methyl-3-hydroxy-tetra-decanoyl-ACP => 12-methyl-trans-tetra-dec-2-enoyl-ACP + H2O  (cytoplasm)

49. 12-methyl-trans-tetra-dec-2-enoyl-ACPNAD+ oxidoreductase (A-specific) (EAR12M14x), EC 1.3.1.9
   12-methyl-trans-tetra-dec-2-enoyl-ACP + H+ + NADH => 12-methyl-tetra-decanoyl-ACP + NAD+  (cytoplasm)
   Genes: C6H66_RS06825 or C6H66_RS10140

50. 12-methyl-tetra-decanoyl-ACPmalonyl-[acyl-carrier-protein] C-acyltransferase (decarboxylating) (3OAS12M14), EC 2.3.1.41
   12-methyl-tetra-decanoyl-ACP + H+ + Malonyl-[acyl-carrier protein] => 14-methyl-3-oxo-hexa-decanoyl-ACP + acyl carrier protein + CO2  (cytoplasm)
   Genes: (C6H66_RS08390 or C6H66_RS09445 or C6H66_RS08385 or C6H66_RS05665 or C6H66_RS04585) and C6H66_RS05685

51. 14-methyl-3-oxo-hexa-decanoyl-ACPNADP+ oxidoreductase (3OAR14M16), EC 1.1.1.100
   14-methyl-3-oxo-hexa-decanoyl-ACP + H+ + NADPH <=> 14-methyl-3-hydroxy-hexa-decanoyl-ACP + NADP+  (cytoplasm)
   Genes: C6H66_RS08620 or C6H66_RS21250 or C6H66_RS21745 or C6H66_RS05675 or C6H66_RS04575

52. 14-methyl-3-hydroxy-hexa-decanoyl-ACP hydro-lyase (3HAD14M16), EC 4.2.1.59
   14-methyl-3-hydroxy-hexa-decanoyl-ACP => 14-methyl-trans-hexa-dec-2-enoyl-ACP + H2O  (cytoplasm)

53. 14-methyl-trans-hexa-dec-2-enoyl-ACPNAD+ oxidoreductase (A-specific) (EAR14M16x), EC 1.3.1.9
   14-methyl-trans-hexa-dec-2-enoyl-ACP + H+ + NADH => 14-methyl-hexa-decanoyl-ACP + NAD+  (cytoplasm)
   Genes: C6H66_RS06825 or C6H66_RS10140

54. enoyl-[acyl-carrier-protein] reductase (NADH) (n-C10:0) (EAR100x), EC 1.3.1.9
   H+ + NADH + trans-Dec-2-enoyl-[acyl-carrier protein] => Decanoyl-ACP (n-C10:0ACP) + NAD+  (cytoplasm)
   Genes: C6H66_RS06825 or C6H66_RS10140

55. 3-oxoacyl-[acyl-carrier-protein] synthase (n-C12:0) (3OAS120), EC 2.3.1.41
   Decanoyl-ACP (n-C10:0ACP) + H+ + Malonyl-[acyl-carrier protein] => 3-Oxododecanoyl-[acyl-carrier protein] + acyl carrier protein + CO2  (cytoplasm)
   Genes: ((C6H66_RS04585 or C6H66_RS05665 or C6H66_RS08385 or C6H66_RS08390 or C6H66_RS09445) and C6H66_RS05685) or C6H66_RS19265

56. 3-oxoacyl-[acyl-carrier-protein] reductase (n-C12:0) (3OAR120), EC 1.1.1.100
   3-Oxododecanoyl-[acyl-carrier protein] + H+ + NADPH <=> (R)-3-Hydroxydodecanoyl-[acyl-carrier protein] + NADP+  (cytoplasm)
   Genes: C6H66_RS08620 or C6H66_RS21250 or C6H66_RS21745 or C6H66_RS05675 or C6H66_RS04575

57. 10-methyl-trans-undec-2-enoyl-ACPNAD+ oxidoreductase (A-specific) (EAR10M11x), EC 1.3.1.9
   10-methyl-trans-undec-2-enoyl-ACP + H+ + NADH => 10-methyl-undecanoyl-ACP + NAD+  (cytoplasm)
   Genes: C6H66_RS10140 or C6H66_RS06825

58. 10-methyl-undecanoyl-ACPmalonyl-[acyl-carrier-protein] C-acyltransferase (decarboxylating) (3OAS10M11), EC 2.3.1.41
   10-methyl-undecanoyl-ACP + H+ + Malonyl-[acyl-carrier protein] => 12-methyl-3-oxo-tridecanoyl-ACP + acyl carrier protein + CO2  (cytoplasm)
   Genes: (C6H66_RS08385 or C6H66_RS09445 or C6H66_RS08390 or C6H66_RS04585 or C6H66_RS05665) and C6H66_RS05685

59. 12-methyl-3-oxo-tridecanoyl-ACPNADP+ oxidoreductase (3OAR12M13), EC 1.1.1.100
   12-methyl-3-oxo-tridecanoyl-ACP + H+ + NADPH <=> 12-methyl-3-hydroxy-tridecanoyl-ACP + NADP+  (cytoplasm)
   Genes: C6H66_RS08620 or C6H66_RS21250 or C6H66_RS21745 or C6H66_RS05675 or C6H66_RS04575

60. enoyl-[acyl-carrier-protein] reductase (NADH) (n-C12:0) (EAR120x), EC 1.3.1.9
   H+ + NADH + trans-Dodec-2-enoyl-[acyl-carrier protein] => Dodecanoyl-ACP (n-C12:0ACP) + NAD+  (cytoplasm)
   Genes: C6H66_RS10140 or C6H66_RS06825

61. 12-methyl-trans-tridec-2-enoyl-ACPNAD+ oxidoreductase (A-specific) (EAR12M13x), EC 1.3.1.9
   12-methyl-trans-tridec-2-enoyl-ACP + H+ + NADH => 12-methyl-tridecanoyl-ACP + NAD+  (cytoplasm)
   Genes: C6H66_RS06825 or C6H66_RS10140

62. 12-methyl-tridecanoyl-ACPmalonyl-[acyl-carrier-protein] C-acyltransferase (decarboxylating) (3OAS12M13), EC 2.3.1.41
   12-methyl-tridecanoyl-ACP + H+ + Malonyl-[acyl-carrier protein] => 14-methyl-3-oxo-pentadecanoyl-ACP + acyl carrier protein + CO2  (cytoplasm)
   Genes: (C6H66_RS08385 or C6H66_RS08390 or C6H66_RS09445 or C6H66_RS04585 or C6H66_RS05665) and C6H66_RS05685

63. 14-methyl-3-oxo-pentadecanoyl-ACPNADP+ oxidoreductase (3OAR14M15), EC 1.1.1.100
   14-methyl-3-oxo-pentadecanoyl-ACP + H+ + NADPH <=> 14-methyl-3-hydroxy-pentadecanoyl-ACP + NADP+  (cytoplasm)
   Genes: C6H66_RS21250 or C6H66_RS08620 or C6H66_RS21745 or C6H66_RS05675 or C6H66_RS04575

64. enoyl-[acyl-carrier-protein] reductase (NADH) (n-C14:0) (EAR140x), EC 1.3.1.9
   H+ + NADH + trans-Tetradec-2-enoyl-[acyl-carrier protein] => Myristoyl-ACP (n-C14:0ACP) + NAD+  (cytoplasm)
   Genes: C6H66_RS10140 or C6H66_RS06825

65. 3-oxoacyl-[acyl-carrier-protein] synthase (n-C16:0) (3OAS160), EC 2.3.1.41
   H+ + Malonyl-[acyl-carrier protein] + Myristoyl-ACP (n-C14:0ACP) => 3-Oxohexadecanoyl-[acyl-carrier protein] + acyl carrier protein + CO2  (cytoplasm)
   Genes: ((C6H66_RS08390 or C6H66_RS09445 or C6H66_RS08385 or C6H66_RS05665 or C6H66_RS04585) and C6H66_RS05685) or C6H66_RS19265

66. 3-oxoacyl-[acyl-carrier-protein] reductase (n-C16:0) (3OAR160), EC 1.1.1.100
   3-Oxohexadecanoyl-[acyl-carrier protein] + H+ + NADPH <=> R-3-hydroxypalmitoyl-[acyl-carrier protein] + NADP+  (cytoplasm)
   Genes: C6H66_RS21745 or C6H66_RS21250 or C6H66_RS08620 or C6H66_RS04575 or C6H66_RS05675

67. 14-methyl-trans-pentadec-2-enoyl-ACPNAD+ oxidoreductase (A-specific) (EAR14M15x), EC 1.3.1.9
   14-methyl-trans-pentadec-2-enoyl-ACP + H+ + NADH => 14-methyl-pentadecanoyl-ACP + NAD+  (cytoplasm)
   Genes: C6H66_RS06825 or C6H66_RS10140

68. enoyl-[acyl-carrier-protein] reductase (NADH) (n-C16:0) (EAR160x), EC 1.3.1.9
   H+ + NADH + trans-Hexadec-2-enoyl-[acyl-carrier protein] => NAD+ + Palmitoyl-ACP (n-C16:0ACP)  (cytoplasm)
   Genes: C6H66_RS06825 or C6H66_RS10140

69. 3-oxoacyl-[acyl-carrier-protein] synthase (n-C18:0) (3OAS180), EC 2.3.1.41
   H+ + Malonyl-[acyl-carrier protein] + Palmitoyl-ACP (n-C16:0ACP) => 3-Oxooctadecanoyl-[acyl-carrier protein] + acyl carrier protein + CO2  (cytoplasm)
   Genes: C6H66_RS05685 and (C6H66_RS04585 or C6H66_RS05665 or C6H66_RS08385 or C6H66_RS08390 or C6H66_RS09445)

70. 3-oxoacyl-[acyl-carrier-protein] reductase (n-C18:0) (3OAR180), EC 1.1.1.100
   3-Oxooctadecanoyl-[acyl-carrier protein] + H+ + NADPH <=> (R)-3-Hydroxyoctadecanoyl-[acyl-carrier protein] + NADP+  (cytoplasm)
   Genes: C6H66_RS21250 or C6H66_RS08620 or C6H66_RS21745 or C6H66_RS05675 or C6H66_RS04575

71. enoyl-[acyl-carrier-protein] reductase (NADH) (n-C18:0) (EAR180x), EC 1.3.1.9
   H+ + NADH + trans-octadec-2-enoyl-[acyl-carrier protein] => NAD+ + Octadecanoyl-ACP (n-C18:0ACP)  (cytoplasm)
   Genes: C6H66_RS06825 or C6H66_RS10140

72. enoyl-[acyl-carrier-protein] reductase (NADH) (n-C4:0) (EAR40x), EC 1.3.1.9
   But-2-enoyl-[acyl-carrier protein] + H+ + NADH => Butyryl-ACP (n-C4:0ACP) + NAD+  (cytoplasm)
   Genes: C6H66_RS06825 or C6H66_RS10140

73. 3-oxoacyl-[acyl-carrier-protein] synthase (n-C6:0) (3OAS60), EC 2.3.1.41
   Butyryl-ACP (n-C4:0ACP) + H+ + Malonyl-[acyl-carrier protein] => 3-Oxohexanoyl-[acyl-carrier protein] + acyl carrier protein + CO2  (cytoplasm)
   Genes: ((C6H66_RS08385 or C6H66_RS08390 or C6H66_RS09445 or C6H66_RS04585 or C6H66_RS05665) and C6H66_RS05685) or C6H66_RS19265

74. 3-oxoacyl-[acyl-carrier-protein] reductase (n-C6:0) (3OAR60), EC 1.1.1.100
   3-Oxohexanoyl-[acyl-carrier protein] + H+ + NADPH <=> (R)-3-Hydroxyhexanoyl-[acyl-carrier protein] + NADP+  (cytoplasm)
   Genes: C6H66_RS05675 or C6H66_RS04575 or C6H66_RS21250 or C6H66_RS08620 or C6H66_RS21745

75. 4-methyl-trans-pent-2-enoyl-ACPNAD+ oxidoreductase (A-specific) (EAR4M5x), EC 1.3.1.9
   4-methyl-trans-pent-2-enoyl-ACP + H+ + NADH => 4-methyl-pentanoyl-ACP + NAD+  (cytoplasm)
   Genes: C6H66_RS06825 or C6H66_RS10140

76. 4-methyl-pentanoyl-ACPmalonyl-[acyl-carrier-protein] C-acyltransferase (decarboxylating) (3OAS4M5), EC 2.3.1.41
   4-methyl-pentanoyl-ACP + H+ + Malonyl-[acyl-carrier protein] => 6-methyl-3-oxo-heptanoyl-ACP + acyl carrier protein + CO2  (cytoplasm)
   Genes: C6H66_RS05685 and (C6H66_RS04585 or C6H66_RS05665 or C6H66_RS08385 or C6H66_RS09445 or C6H66_RS08390)

77. 6-methyl-3-oxo-heptanoyl-ACPNADP+ oxidoreductase (3OAR6M7), EC 1.1.1.100
   6-methyl-3-oxo-heptanoyl-ACP + H+ + NADPH <=> 6-methyl-3-hydroxy-heptanoyl-ACP + NADP+  (cytoplasm)
   Genes: C6H66_RS21250 or C6H66_RS08620 or C6H66_RS21745 or C6H66_RS05675 or C6H66_RS04575

78. enoyl-[acyl-carrier-protein] reductase (NADH) (n-C6:0) (EAR60x), EC 1.3.1.9
   H+ + NADH + trans-Hex-2-enoyl-[acyl-carrier protein] => Hexanoyl-ACP (n-C6:0ACP) + NAD+  (cytoplasm)
   Genes: C6H66_RS06825 or C6H66_RS10140

79. 3-oxoacyl-[acyl-carrier-protein] synthase (n-C8:0) (3OAS80), EC 2.3.1.41
   H+ + Hexanoyl-ACP (n-C6:0ACP) + Malonyl-[acyl-carrier protein] => 3-Oxooctanoyl-[acyl-carrier protein] + acyl carrier protein + CO2  (cytoplasm)
   Genes: (C6H66_RS05685 and (C6H66_RS08385 or C6H66_RS09445 or C6H66_RS08390 or C6H66_RS04585 or C6H66_RS05665)) or C6H66_RS19265

80. 3-oxoacyl-[acyl-carrier-protein] reductase (n-C8:0) (3OAR80), EC 1.1.1.100
   3-Oxooctanoyl-[acyl-carrier protein] + H+ + NADPH <=> (R)-3-Hydroxyoctanoyl-[acyl-carrier protein] + NADP+  (cytoplasm)
   Genes: C6H66_RS04575 or C6H66_RS05675 or C6H66_RS21745 or C6H66_RS21250 or C6H66_RS08620

81. 6-methyl-trans-hept-2-enoyl-ACPNAD+ oxidoreductase (A-specific) (EAR6M7x), EC 1.3.1.9
   6-methyl-trans-hept-2-enoyl-ACP + H+ + NADH => 6-methyl-heptanoyl-ACP + NAD+  (cytoplasm)
   Genes: C6H66_RS10140 or C6H66_RS06825

82. 6-methyl-heptanoyl-ACPmalonyl-[acyl-carrier-protein] C-acyltransferase (decarboxylating) (3OAS6M7), EC 2.3.1.41
   6-methyl-heptanoyl-ACP + H+ + Malonyl-[acyl-carrier protein] => 8-methyl-3-oxo-nonanoyl-ACP + acyl carrier protein + CO2  (cytoplasm)
   Genes: C6H66_RS05685 and (C6H66_RS04585 or C6H66_RS05665 or C6H66_RS08385 or C6H66_RS08390 or C6H66_RS09445)

83. 8-methyl-3-oxo-nonanoyl-ACPNADP+ oxidoreductase (3OAR8M9), EC 1.1.1.100
   8-methyl-3-oxo-nonanoyl-ACP + H+ + NADPH <=> 8-methyl-3-hydroxy-nonanoyl-ACP + NADP+  (cytoplasm)
   Genes: C6H66_RS21745 or C6H66_RS21250 or C6H66_RS08620 or C6H66_RS04575 or C6H66_RS05675

84. enoyl-[acyl-carrier-protein] reductase (NADH) (n-C8:0) (EAR80x), EC 1.3.1.9
   H+ + NADH + trans-Oct-2-enoyl-[acyl-carrier protein] => NAD+ + Octanoyl-ACP (n-C8:0ACP)  (cytoplasm)
   Genes: C6H66_RS10140 or C6H66_RS06825

85. 3-oxoacyl-[acyl-carrier-protein] synthase (n-C10:0) (3OAS100), EC 2.3.1.41
   H+ + Malonyl-[acyl-carrier protein] + Octanoyl-ACP (n-C8:0ACP) => 3-Oxodecanoyl-[acyl-carrier protein] + acyl carrier protein + CO2  (cytoplasm)
   Genes: ((C6H66_RS09445 or C6H66_RS08390 or C6H66_RS08385 or C6H66_RS05665 or C6H66_RS04585) and C6H66_RS05685) or C6H66_RS19265

86. 3-oxoacyl-[acyl-carrier-protein] reductase (n-C10:0) (3OAR100), EC 1.1.1.100
   3-Oxodecanoyl-[acyl-carrier protein] + H+ + NADPH <=> (R)-3-Hydroxydecanoyl-[acyl-carrier protein] + NADP+  (cytoplasm)
   Genes: C6H66_RS08620 or C6H66_RS21250 or C6H66_RS21745 or C6H66_RS05675 or C6H66_RS04575

87. 8-methyl-trans-non-2-enoyl-ACPNAD+ oxidoreductase (A-specific) (EAR8M9x), EC 1.3.1.9
   8-methyl-trans-non-2-enoyl-ACP + H+ + NADH => 8-methyl-nonanoyl-ACP + NAD+  (cytoplasm)
   Genes: C6H66_RS06825 or C6H66_RS10140

88. 8-methyl-nonanoyl-ACPmalonyl-[acyl-carrier-protein] C-acyltransferase (decarboxylating) (3OAS8M9), EC 2.3.1.41
   8-methyl-nonanoyl-ACP + H+ + Malonyl-[acyl-carrier protein] => 10-methyl-3-oxo-undecanoyl-ACP + acyl carrier protein + CO2  (cytoplasm)
   Genes: (C6H66_RS05665 or C6H66_RS04585 or C6H66_RS08390 or C6H66_RS09445 or C6H66_RS08385) and C6H66_RS05685

89. 10-methyl-3-oxo-undecanoyl-ACPNADP+ oxidoreductase (3OAR10M11), EC 1.1.1.100
   10-methyl-3-oxo-undecanoyl-ACP + H+ + NADPH <=> 10-methyl-3-hydroxy-undecanoyl-ACP + NADP+  (cytoplasm)
   Genes: C6H66_RS21250 or C6H66_RS08620 or C6H66_RS21745 or C6H66_RS05675 or C6H66_RS04575

90. 3-hydroxyacyl-CoA dehydratase (3-hydroxyisobutyryl-CoA) (ECOAH12), EC 4.2.1.17
   2-Methylprop-2-enoyl-CoA + H2O => (S)-3-Hydroxyisobutyryl-CoA  (cytoplasm)
   Genes: C6H66_RS01470 or C6H66_RS04320

91. 2-Methylprop-2-enoyl-CoA (2-Methylbut-2-enoyl-CoA) (ECOAH9), EC 4.2.1.17
   2-methylcrotonoyl-CoA(4-) + H2O <=> (2S,3S)-3-hydroxy-2-methylbutanoyl-CoA(4-)  (cytoplasm)
   Genes: C6H66_RS01470 or C6H66_RS04320

92. 3-hydroxyacyl-CoA dehydrogenase (2-Methylacetoacetyl-CoA) (HACD9), EC 1.1.1.35
   (2S,3S)-3-hydroxy-2-methylbutanoyl-CoA(4-) + NAD+ <=> 2-methylacetoacetyl-CoA(4-) + H+ + NADH  (cytoplasm)
   Genes: (C6H66_RS04320 or C6H66_RS02485 or C6H66_RS01470) and unknown gene

93. Fatty-Acid- Coenzyme A Ligase (Tetradecanoate) (FACOAL140i), EC 6.2.1.3
   ATP + CoA + tetradecanoate (n-C14:0) => AMP + Diphosphate + Tetradecanoyl-CoA (n-C14:0CoA)  (cytoplasm)
   Genes: C6H66_RS09120 or C6H66_RS18025 or C6H66_RS10315 or C6H66_RS10320 or C6H66_RS08375 or C6H66_RS10055

94. C160 Fatty Acid Activation (FACOAL160i), EC 6.2.1.3
   ATP + CoA + Hexadecanoate (n-C16:0) => AMP + Palmitoyl-CoA (n-C16:0CoA) + Diphosphate  (cytoplasm)
   Genes: C6H66_RS10055 or C6H66_RS10320 or C6H66_RS08375 or C6H66_RS10315 or C6H66_RS18025 or C6H66_RS09120

95. Fatty-Acid- Coenzyme A Ligase (Hexadecenoate) (FACOAL161)
   ATP + CoA + Hexadecenoate (n-C16:1) <=> AMP + Hexadecenoyl-CoA (n-C16:1CoA) + Diphosphate  (cytoplasm)
   Genes: C6H66_RS08375 or C6H66_RS10320 or C6H66_RS10055 or C6H66_RS09120 or C6H66_RS10315 or C6H66_RS18025

96. C180 Fatty Acid Activation (FACOAL180i), EC 6.2.1.3
   ATP + CoA + octadecanoate (n-C18:0) => AMP + Diphosphate + Stearoyl-CoA (n-C18:0CoA)  (cytoplasm)
   Genes: C6H66_RS18025 or C6H66_RS10315 or C6H66_RS09120 or C6H66_RS10055 or C6H66_RS08375 or C6H66_RS10320

97. C181 Fatty Acid Activation (FACOAL181i), EC 6.2.1.3
   ATP + CoA + octadecenoate (n-C18:1) => AMP + Octadecenoyl-CoA (n-C18:1CoA) + Diphosphate  (cytoplasm)
   Genes: C6H66_RS09120 or C6H66_RS18025 or C6H66_RS10315 or C6H66_RS08375 or C6H66_RS10320 or C6H66_RS10055

98. fatty-acid--CoA ligase (ANTEISO15) (FACOALAI15), EC 6.2.1.3
   ATP + CoA + Fatty acid (Anteiso-C15:0) <=> fa4coa,Anteiso-C15:0 CoA Anteisopentadecanoyl-CoA + AMP + Diphosphate  (cytoplasm)
   Genes: C6H66_RS09120 or C6H66_RS10315 or C6H66_RS18025 or C6H66_RS08375 or C6H66_RS10320 or C6H66_RS10055

99. fatty-acid--CoA ligase (ANTEISO17) (FACOALAI17), EC 6.2.1.3
   ATP + CoA + Fatty acid (Anteiso-C17:0) <=> fa12coa,Anteiso-C17:0 CoA Anteisoheptadecanoyl-CoA + AMP + Diphosphate  (cytoplasm)
   Genes: C6H66_RS10315 or C6H66_RS18025 or C6H66_RS09120 or C6H66_RS10055 or C6H66_RS10320 or C6H66_RS08375

100. fatty-acid--CoA ligase (ISO14) (FACOALI14), EC 6.2.1.3
   ATP + CoA + Fatty acid (Iso-C14:0) <=> AMP + fa1coa,Iso-C14:0 CoA Isotetradecanoyl-CoA + Diphosphate  (cytoplasm)
   Genes: C6H66_RS10055 or C6H66_RS08375 or C6H66_RS10320 or C6H66_RS18025 or C6H66_RS10315 or C6H66_RS09120

101. fatty-acid--CoA ligase (ISO15) (FACOALI15), EC 6.2.1.3
   ATP + CoA + Fatty acid (Iso-C15:0) <=> AMP + fa3coa,Iso-C15:0 CoA Isopentadecanoyl-CoA + Diphosphate  (cytoplasm)
   Genes: C6H66_RS09120 or C6H66_RS10315 or C6H66_RS18025 or C6H66_RS10320 or C6H66_RS08375 or C6H66_RS10055

102. fatty-acid--CoA ligase (ISO16) (FACOALI16), EC 6.2.1.3
   ATP + CoA + Fatty acid (iso-C16:0) <=> AMP + fa6coa,Iso-C16:0 CoA Isohexadecanoyl-CoA + Diphosphate  (cytoplasm)
   Genes: C6H66_RS09120 or C6H66_RS10315 or C6H66_RS18025 or C6H66_RS10320 or C6H66_RS08375 or C6H66_RS10055

103. fatty-acid--CoA ligase (ISO17) (FACOALI17), EC 6.2.1.3
   ATP + CoA + Fatty acid (Iso-C17:0) <=> AMP + fa11coa, Iso-C17:0 CoA Isoheptadecanoyl-CoA + Diphosphate  (cytoplasm)
   Genes: C6H66_RS10320 or C6H66_RS08375 or C6H66_RS10055 or C6H66_RS09120 or C6H66_RS10315 or C6H66_RS18025

104. 3-hydroxyacyl-CoA dehydrogenase (acetoacetyl-CoA) (HACD1), EC 1.1.1.35
   Acetoacetyl-CoA + H+ + NADH <=> (S)-3-hydroxybutanoyl-CoA(4-) + NAD+  (cytoplasm)
   Genes: unknown gene and (C6H66_RS04320 or C6H66_RS02485 or C6H66_RS01470)

105. 3-hydroxyacyl-CoA dehydratase (3-hydroxybutanoyl-CoA) (ECOAH1), EC 4.2.1.17
   (S)-3-hydroxybutanoyl-CoA(4-) <=> crotonoyl-CoA(4-) + H2O  (cytoplasm)
   Genes: C6H66_RS01470 or C6H66_RS04320

106. 3-hydroxyacyl-CoA dehydrogenase (3-oxohexanoyl-CoA) (HACD2), EC 1.1.1.35
   3-Oxohexanoyl-CoA + H+ + NADH <=> (S)-3-Hydroxyhexanoyl-CoA + NAD+  (cytoplasm)
   Genes: unknown gene and (C6H66_RS01470 or C6H66_RS04320 or C6H66_RS02485)

107. 3-hydroxyacyl-CoA dehydrogenase (3-oxooctanoyl-CoA) (HACD3), EC 1.1.1.35
   3-Oxooctanoyl-CoA + H+ + NADH <=> (S)-3-Hydroxyoctanoyl-CoA + NAD+  (cytoplasm)
   Genes: (C6H66_RS01470 or C6H66_RS02485 or C6H66_RS04320) and unknown gene

108. 3-hydroxyacyl-CoA dehydratase (3-hydroxyoctanoyl-CoA) (ECOAH3), EC 4.2.1.17
   (S)-3-Hydroxyoctanoyl-CoA <=> H2O + trans-Oct-2-enoyl-CoA  (cytoplasm)
   Genes: C6H66_RS01470 or C6H66_RS04320

109. 3-hydroxyacyl-CoA dehydrogenase (3-oxodecanoyl-CoA) (HACD4), EC 1.1.1.35
   3-Oxodecanoyl-CoA + H+ + NADH <=> (S)-3-Hydroxydecanoyl-CoA + NAD+  (cytoplasm)
   Genes: (C6H66_RS04320 or C6H66_RS02485 or C6H66_RS01470) and unknown gene

110. 3-hydroxyacyl-CoA dehydratase (3-hydroxydecanoyl-CoA) (ECOAH4), EC 4.2.1.17
   (S)-3-Hydroxydecanoyl-CoA <=> trans-Dec-2-enoyl-CoA + H2O  (cytoplasm)
   Genes: C6H66_RS01470 or C6H66_RS04320

111. 3-hydroxyacyl-CoA dehydrogenase (3-oxododecanoyl-CoA) (HACD5), EC 1.1.1.35
   3-Oxododecanoyl-CoA + H+ + NADH <=> (S)-3-Hydroxydodecanoyl-CoA + NAD+  (cytoplasm)
   Genes: unknown gene and (C6H66_RS02485 or C6H66_RS04320 or C6H66_RS01470)

112. 3-hydroxyacyl-CoA dehydratase (3-hydroxydodecanoyl-CoA) (ECOAH5), EC 4.2.1.17
   (S)-3-Hydroxydodecanoyl-CoA <=> trans-Dodec-2-enoyl-CoA + H2O  (cytoplasm)
   Genes: C6H66_RS01470 or C6H66_RS04320

113. 3-hydroxyacyl-CoA dehydrogenase (3-oxotetradecanoyl-CoA) (HACD6), EC 1.1.1.35
   3-Oxotetradecanoyl-CoA + H+ + NADH <=> (S)-3-Hydroxytetradecanoyl-CoA + NAD+  (cytoplasm)
   Genes: (C6H66_RS01470 or C6H66_RS02485 or C6H66_RS04320) and unknown gene

114. 3-hydroxyacyl-CoA dehydratase (3-hydroxytetradecanoyl-CoA) (ECOAH6), EC 4.2.1.17
   (S)-3-Hydroxytetradecanoyl-CoA <=> H2O + trans-Tetradec-2-enoyl-CoA  (cytoplasm)
   Genes: C6H66_RS01470 or C6H66_RS04320

115. 3-hydroxyacyl-CoA dehydrogenase (3-oxohexadecanoyl-CoA) (HACD7), EC 1.1.1.35
   3-oxopalmitoyl-CoA(4-) + H+ + NADH <=> (S)-3-Hydroxyhexadecanoyl-CoA + NAD+  (cytoplasm)
   Genes: (C6H66_RS02485 or C6H66_RS04320 or C6H66_RS01470) and unknown gene

116. 3-hydroxyacyl-CoA dehydratase (3-hydroxyhexadecanoyl-CoA) (ECOAH7), EC 4.2.1.17
   (S)-3-Hydroxyhexadecanoyl-CoA <=> H2O + trans-Hexadec-2-enoyl-CoA  (cytoplasm)
   Genes: C6H66_RS01470 or C6H66_RS04320

117. 3-hydroxyadipyl-CoA dehydrogenase (NADH) (HADPCOADH3), EC 1.1.1.35
   (3S)-3-Hydroxyadipyl-CoA + NAD+ => H+ + NADH + 3-Oxoadipyl-CoA  (cytoplasm)
   Genes: (C6H66_RS01470 or C6H66_RS04320 or C6H66_RS02485) and unknown gene

118. beta-ketoacyl-ACP synthase (KAS14), EC 2.3.1.41
   Acetyl-ACP + H+ + Malonyl-[acyl-carrier protein] => acyl carrier protein + Acetoacetyl-ACP + CO2  (cytoplasm)
   Genes: (C6H66_RS05685 and (C6H66_RS09445 or C6H66_RS08390 or C6H66_RS08385 or C6H66_RS05665 or C6H66_RS04585)) or C6H66_RS19265

119. 3-oxoacyl-[acyl-carrier-protein] reductase (n-C4:0) (3OAR40), EC 1.1.1.100
   Acetoacetyl-ACP + H+ + NADPH <=> (3R)-3-Hydroxyacyl-[acyl-carrier protein] + NADP+  (cytoplasm)
   Genes: C6H66_RS21745 or C6H66_RS08620 or C6H66_RS21250 or C6H66_RS04575 or C6H66_RS05675

Genes: C6H66_RS08620, C6H66_RS21250, C6H66_RS21745, C6H66_RS05675, C6H66_RS04575, C6H66_RS09445, C6H66_RS08390, C6H66_RS08385, C6H66_RS05665, C6H66_RS04585, C6H66_RS05685, C6H66_RS19265, C6H66_RS06825, C6H66_RS10140, C6H66_RS01470, C6H66_RS04320, C6H66_RS09120, C6H66_RS18025, C6H66_RS10315, C6H66_RS10320, C6H66_RS08375, C6H66_RS10055, C6H66_RS02485